Tetrahydrofolate biosynthesis in Desulfuribacillus stibiiarsenatis

Class: Cofactor biosynthesis. Proteins placed by automatic annotation (unreviewed entries).

Sub-pathway: 2-amino-4-hydroxy-6-hydroxymethyl-7,8-dihydropteridine diphosphate from 7,8-dihydroneopterin triphosphate
Step 3 of 4: dihydroneopterin aldolase (EC 4.1.2.25). Genes: BHU72_11290 (A0A1E5L2M8)
  7,8-dihydroneopterin = 6-hydroxymethyl-7,8-dihydropterin + glycolaldehyde [RHEA:10540]
Step 4 of 4: 2-amino-4-hydroxy-6-hydroxymethyldihydropteridine diphosphokinase (EC 2.7.6.3). Genes: BHU72_11295 (A0A1E5L2Q6)
  6-hydroxymethyl-7,8-dihydropterin + ATP = (7,8-dihydropterin-6-yl)methyl diphosphate + AMP + H(+) [RHEA:11412]

Sub-pathway: 7,8-dihydrofolate from 2-amino-4-hydroxy-6-hydroxymethyl-7,8-dihydropteridine diphosphate and 4-aminobenzoate
Step 1 of 2: dihydropteroate synthase (EC 2.5.1.15). Genes: BHU72_11285 (A0A1E5L2K4)
  (7,8-dihydropterin-6-yl)methyl diphosphate + 4-aminobenzoate = 7,8-dihydropteroate + diphosphate [RHEA:19949]
